Protein translocation > endoplasmic reticulum > co-translational insertion system > SRP (signal recognition particle) receptor complex > component SR-beta
Elaeis guineensis, MapMan bin assignment (PLAZA 5.0)

Identifier: 23.3.1.2.2
Parent bin: Protein translocation > endoplasmic reticulum > co-translational insertion system > SRP (signal recognition particle) receptor complex

Genes assigned to this bin (2):
- p5.00_sc00085_p0040
- p5.00_sc00202_p0003
